A KEGG organism pathway
Organism: Tessaracoccus palaemonis (Prokaryotes > Bacteria > Actinomycetota > Tessaracoccus)
Derived from the reference map by orthology, which does not show that the pathway is active here.
Only part of this genome's gene assignments is listed here.

Reaction sequence 1:
1) L-Glutamate => N-Acetyl-L-glutamate. Acetyl-CoA + L-Glutamate <=> CoA + N-Acetyl-L-glutamate (R00259, EC 2.3.1.1). Catalysed by glutamate N-acetyltransferase / amino-acid N-acetyltransferase: argJ (KDB89_05320).
2) N-Acetyl-L-glutamate => N-Acetyl-L-glutamate 5-phosphate. ATP + N-Acetyl-L-glutamate <=> ADP + N-Acetyl-L-glutamate 5-phosphate (R02649, EC 2.7.2.8). Catalysed by acetylglutamate kinase: argB (KDB89_05325).
3) N-Acetyl-L-glutamate 5-phosphate => N-Acetyl-L-glutamate 5-semialdehyde. N-Acetyl-L-glutamate 5-semialdehyde + Orthophosphate + NADP+ <=> N-Acetyl-L-glutamate 5-phosphate + NADPH + H+ (R03443, EC 1.2.1.38). Catalysed by N-acetyl-gamma-glutamyl-phosphate reductase: argC (KDB89_05315).
4) N-Acetyl-L-glutamate 5-semialdehyde => N-Acetylornithine. N-Acetylornithine + 2-Oxoglutarate <=> N-Acetyl-L-glutamate 5-semialdehyde + L-Glutamate (R02283, EC 2.6.1.11). Catalysed by acetylornithine/N-succinyldiaminopimelate aminotransferase: KDB89_05330.
5) N-Acetylornithine <=> L-Ornithine. N-Acetylornithine + L-Glutamate <=> L-Ornithine + N-Acetyl-L-glutamate (R02282, EC 2.3.1.35). Catalysed by glutamate N-acetyltransferase / amino-acid N-acetyltransferase: argJ.

Reaction sequence 2:
1) Carbamoyl phosphate + L-Ornithine => L-Citrulline. Carbamoyl phosphate + L-Ornithine <=> Orthophosphate + L-Citrulline (R01398, EC 2.1.3.3). Catalysed by ornithine carbamoyltransferase: argF (KDB89_01030).
2) L-Citrulline + L-Aspartate => N-(L-Arginino)succinate. ATP + L-Citrulline + L-Aspartate <=> AMP + Diphosphate + N-(L-Arginino)succinate (R01954, EC 6.3.4.5). Catalysed by argininosuccinate synthase: argG (KDB89_01195).
3) N-(L-Arginino)succinate => L-Arginine + Fumarate. N-(L-Arginino)succinate <=> Fumarate + L-Arginine (R01086, EC 4.3.2.1). Catalysed by argininosuccinate lyase: argH (KDB89_05340).

Reaction sequence 3 (genes listed for only part of it):
1) Ammonia => L-Glutamine. ATP + L-Glutamate + Ammonia <=> ADP + Orthophosphate + L-Glutamine (R00253, EC 6.3.1.2). Catalysed by glutamine synthetase: glnA (KDB89_09920), KDB89_09990.
2) L-Glutamine => Carbamoyl phosphate. 2 ATP + L-Glutamine + HCO3- + H2O <=> 2 ADP + Orthophosphate + L-Glutamate + Carbamoyl phosphate (R00575, EC 6.3.5.5). Catalysed by carbamoyl-phosphate synthase large subunit: carB (KDB89_06900); carbamoyl-phosphate synthase small subunit: carA (KDB89_06895).
3) Carbamoyl phosphate => L-Citrulline. Reaction R01398 (argF), as in step 1 of reaction sequence 2.
4) L-Citrulline => N-(L-Arginino)succinate. Reaction R01954 (argG), as in step 2 of reaction sequence 2.
5) N-(L-Arginino)succinate => L-Arginine. Reaction R01086 (argH), as in step 3 of reaction sequence 2.
6) L-Arginine => CO2 + Ammonia. Reaction R13308.

Further reactions:
- L-Glutamate <=> Ammonia. L-Glutamate + NADP+ + H2O <=> 2-Oxoglutarate + Ammonia + NADPH + H+ (R00248, EC 1.4.1.4). Catalysed by glutamate dehydrogenase (NADP+): gdhA (KDB89_09025).
- L-Glutamine => Ammonia. L-Glutamine + H2O <=> L-Glutamate + Ammonia (R00256, EC 3.5.1.2, 6.3.5.5). Catalysed by carbamoyl-phosphate synthase large subunit: carB; carbamoyl-phosphate synthase small subunit: carA; phosphoribosylformylglycinamidine synthase subunit PurQ / glutaminase: purQ (KDB89_11215).

Name of this pathway: Arginine biosynthesis - Tessaracoccus palaemonis
KEGG pathway tej00220
Class: Metabolism > Amino acid metabolism

Modules complete in this genome:
- Ornithine biosynthesis, glutamate => ornithine (M00028)
- Arginine biosynthesis, ornithine => arginine (M00844)
